Exopolysaccharide biosynthesis - Nocardioides baekrokdamisoli
KEGG pathway nbe00543
Organism: Nocardioides baekrokdamisoli (Prokaryotes > Bacteria > Actinomycetota > Nocardioides)
The steps and any description are KEGG's general ones. This genome's genes are matched to them by orthology.
Only part of this genome's gene assignments is listed here.
Class: Metabolism > Glycan biosynthesis and metabolism

[Genes]
* Back2_06390: undecaprenyl-phosphate alpha-N-acetylglucosaminyl 1-phosphate transferase [K02851; EC 2.7.8.33, 2.7.8.35]
